AGORA2 Syntrophus gentianae DSM 8423: Reactions with no subsystem
Organism: Syntrophus gentianae DSM 8423
14 reactions and 3 genes.

- ADP [cytosol] + 4 H+ [periplasm] + phosphate [cytosol] → ATP [cytosol] + H2O [cytosol] + 3 H+ [cytosol]. ATP synthase (four protons for one ATP), periplasmatic, no gene assigned.
- 2 H+ [cytosol] + 0.5 O2 [cytosol] + Ubiquinol-8 [cytosol] → H2O [cytosol] + 2 H+ [periplasm] + Ubiquinone-8 [cytosol]. cytochrome oxidase bd (ubiquinol-8: 2 protons), periplasmatic, no gene assigned.
- Formate [cytosol] + 3 H+ [cytosol] + Ubiquinone-8 [cytosol] → CO2 [cytosol] + 2 H+ [periplasm] + Ubiquinol-8 [cytosol]. formate dehydrogenase (quinone-8: 2 protons), periplasmatic, no gene assigned.
- Hydrogen [cytosol] + 2 H+ [cytosol] + Ubiquinone-8 [cytosol] → 2 H+ [periplasm] + Ubiquinol-8 [cytosol]. hydrogenase (ubiquinone-8: 2 protons), periplasmatic, no gene assigned.
- H+ + NADH + Ubiquinone-8 → NAD+ + Ubiquinol-8 in the cytosol. NADH dehydrogenase (ubiquinone-8 ) (EC 1.6.5.3), encoded by BMY10_RS16930.
- 4.5 H+ [cytosol] + NADH [cytosol] + Ubiquinone-8 [cytosol] → 3.5 H+ [periplasm] + NAD+ [cytosol] + Ubiquinol-8 [cytosol]. NADH dehydrogenase (ubiquinone-8 & 3.5 protons), periplasmatic, no gene assigned.
- 2-Demethylmenaquinone 8 + H+ + NADH → 2-Demethylmenaquinol 8 + NAD+ in the cytosol. NADH dehydrogenase (demethylmenaquinone-8 & 0 protons) (EC 1.6.5.3), encoded by BMY10_RS16930.
- 2 H+ [cytosol] + Nitrate [cytosol] + Ubiquinol-8 [cytosol] → H2O [cytosol] + 2 H+ [periplasm] + Nitrite [cytosol] + Ubiquinone-8 [cytosol]. Nitrate reductase (Ubiquinol-8), periplasmatic, no gene assigned.
- 5 H+ + 3 NADH + Nitrite → 2 H2O + 3 NAD+ + Ammonium in the cytosol. nitrite Reductase (NADH) (EC 1.7.1.15), encoded by unknown gene and BMY10_RS05265 and unknown gene.
- 6 Ferricytochrome c + 2 H2O + Ammonium ⇌ 6 Ferrocytochrome C + 8 H+ + Nitrite in the cytosol. Cytochrome c nitrite reductase (EC 1.7.2.2), encoded by BMY10_RS06875.
- 2 H+ [cytosol] + Menaquinol 8 [cytosol] + 0.5 O2 [cytosol] → H2O [cytosol] + 2 H+ [periplasm] + Menaquinone 8 [cytosol]. cytochrome oxidase bd (menaquinol-8: 2 protons), periplasmatic, no gene assigned.
- H+ + Menaquinone 8 + NADH → Menaquinol 8 + NAD+ in the cytosol. NADH dehydrogenase (menaquinone-8 & 0 protons) (EC 1.6.5.3), encoded by BMY10_RS16930.
- 2 H+ [cytosol] + Menaquinol 8 [cytosol] + Nitrate [cytosol] → H2O [cytosol] + 2 H+ [periplasm] + Menaquinone 8 [cytosol] + Nitrite [cytosol]. Nitrate reductase (Menaquinol-8), periplasmatic, no gene assigned.
- 0.0079397 10-Formyltetrahydrofolate + 0.0079397 2-Demethylmenaquinone 8 + 0.0079397 5-Methyltetrahydrofolate + 0.0079397 acyl carrier protein + 0.0018061 Peptidoglycan polymer (n subunits) + 0.0079397 Adenosylcobalamin + 0.26756 L-alanine + 0.0079397 S-Adenosyl-L-methionine + 0.1934 L-arginine + 0.14833 L-asparagine + 0.14833 L-aspartate + 41.2914 ATP + 0.0079397 calcium(2+) + 0.0079397 Chloride + 0.0085871 cardiolipin (tetraoctadecanoyl, n-C18:0) + 0.0085871 cardiolipin (14-methyl-hexadecanoyl, anteiso-C17) + 0.0085871 cardiolipin (15-methyl-hexadecanoyl, iso-C17) + 0.0079397 CoA + 0.0079397 Co2+ + 0.025039 core oligosaccharide lipid A + 0.026124 CTP + 0.0079397 Cu2+ + 0.056954 L-cysteine + 0.012738 dATP + 0.014135 dCTP + 0.014135 dGTP + DNA replication + 0.012738 dTTP + 0.0079397 FAD + 0.0079397 Fe2+ + 0.0079397 Fe3+ + 0.261 L-glutamine + 0.261 L-glutamate + 0.40933 Glycine + 0.0079397 Reduced glutathione + 0.042403 GTP + 41.257 H+ + 0.081948 L-histidine + 0.27043 L-isoleucine + 0.0079397 potassium + 0.02504 KDO(2)-lipid IV(A) with laurate + 0.34746 L-leucine + 0.3237 L-lysine + 0.1135 L-methionine + 0.0079397 magnesium + 0.0079397 Mn2+ + 0.0079397 Menaquinone 8 + 0.0079397 NAD+ + 0.0079397 NADP+ + 0.0085871 phosphatidylethanolamine (dioctadecanoyl, n-C18:0) + 0.0085871 Phosphatidylethanolamine (14-methyl-hexadecanoyl, anteiso-C17) + 0.0085871 Phosphatidylethanolamine (15-methyl-hexadecanoyl, iso-C17) + 0.0085871 Phosphatidylglycerol (dioctadecanoyl, n-C18:0) + 0.0085871 Phosphatidylglycerol (14-methyl-hexadecanoyl, anteiso-C17) + 0.0085871 Phosphatidylglycerol (15-methyl-hexadecanoyl, iso-C17) + 0.17619 L-phenylalanine + 0.0079397 Protoheme + 0.16103 L-proline + Protein biosynthesis + 0.0079397 Putrescine + 0.0079397 Pyridoxal 5-phosphate + 0.0079397 Ubiquinone-8 + 0.0079397 Riboflavin + RNA transcription + 0.21675 L-serine + 0.0079397 Siroheme + 0.0079397 sulfate + 0.0079397 Spermidine + 0.0079397 5,6,7,8-Tetrahydrofolate + 0.0079397 Thiamine diphosphate + 0.18684 L-threonine + 0.054496 L-tryptophan + 0.11104 L-tyrosine + 0.0018061 Undecaprenyl diphosphate + 0.028225 UTP + 0.30772 L-valine + 0.0079397 Zinc → 0.0072242 Peptidoglycan polymer (n-1 subunits) + 41.257 ADP + 0.0079397 apoprotein + Produced biomass + 0.0079397 Cobinamide + 0.0079397 5,6-Dimethylbenzimidazole + 45.354 H2O + 41.2491 phosphate + 0.18489 Diphosphate in the cytosol. bio1, no gene assigned.